Pathway: Vitamin B6 metabolism - Actinoalloteichus fjordicus
KEGG pathway acad00750
Organism: Actinoalloteichus fjordicus (Prokaryotes > Bacteria > Actinomycetota > Actinoalloteichus)
Projected from a reference pathway through KEGG orthologs, so not all of it need apply to this organism.
Class: Metabolism > Metabolism of cofactors and vitamins

[Reactions]
- 2-Oxo-3-hydroxy-4-phosphobutanoate <=> O-Phospho-4-hydroxy-L-threonine. O-Phospho-4-hydroxy-L-threonine + 2-Oxoglutarate <=> 2-Oxo-3-hydroxy-4-phosphobutanoate + L-Glutamate (R05085, EC 2.6.1.52). Catalysed by phosphoserine aminotransferase: UA74_28265.
- Pyridoxine phosphate => Pyridoxal phosphate. Pyridoxine phosphate + Oxygen <=> Hydrogen peroxide + Pyridoxal phosphate (R00278, EC 1.4.3.5). Catalysed by pyridoxamine 5'-phosphate oxidase: UA74_28260.
- D-Ribose 5-phosphate + D-Glyceraldehyde 3-phosphate + L-Glutamine => Pyridoxal phosphate. D-Ribose 5-phosphate + D-Glyceraldehyde 3-phosphate + L-Glutamine <=> Pyridoxal phosphate + L-Glutamate + 3 H2O + Orthophosphate (R10089, EC 4.3.3.6). Catalysed by pyridoxal 5'-phosphate synthase pdxS subunit: UA74_10795; pyridoxal 5'-phosphate synthase pdxT subunit: UA74_10825.
- O-Phospho-4-hydroxy-L-threonine => 4-Hydroxy-L-threonine. O-Phospho-4-hydroxy-L-threonine + H2O <=> 4-Hydroxy-L-threonine + Orthophosphate (R05086, EC 4.2.3.1). Catalysed by threonine synthase: UA74_06975, UA74_08290.
- Pyridoxine <=> Pyridoxal. Pyridoxine + NADP+ <=> Pyridoxal + NADPH + H+ (R01708, EC 1.1.1.65). Catalysed by pyridoxine 4-dehydrogenase: UA74_18360, UA74_27270.
- Pyridoxine <=> Pyridoxal. Pyridoxine + Oxygen <=> Pyridoxal + Hydrogen peroxide (R01711, EC 1.4.3.5). Catalysed by pyridoxamine 5'-phosphate oxidase: UA74_28260.
- Pyridoxamine phosphate => Pyridoxal phosphate. Pyridoxamine phosphate + H2O + Oxygen <=> Pyridoxal phosphate + Ammonia + Hydrogen peroxide (R00277, EC 1.4.3.5). Catalysed by pyridoxamine 5'-phosphate oxidase: UA74_28260.
- Pyridoxamine <=> Pyridoxal. Pyridoxamine + H2O + Oxygen <=> Pyridoxal + Ammonia + Hydrogen peroxide (R01710, EC 1.4.3.5). Catalysed by pyridoxamine 5'-phosphate oxidase: UA74_28260.

[Modules complete in this genome]
- Pyridoxal phosphate biosynthesis, R5P + glyceraldehyde-3P + glutamine => pyridoxal-P (M00916)
